Organism: Calamus simplicifolius
Source: MapMan bin assignment (PLAZA 5.0)

Genes assigned to this bin (1):
- CALSI_Maker00045228

MapMan bin: DNA damage response > DNA damage sensing and signalling > DNA damage checkpoint activation > 9-1-1 DNA damage sensor complex > component RAD9
Identifier: 14.1.3.2.1
Parent bin: DNA damage response > DNA damage sensing and signalling > DNA damage checkpoint activation > 9-1-1 DNA damage sensor complex
